α-linolenate biosynthesis I (plants and red algae)

Organism: Zea mays
Source: CornCyc table of 20230103 (computationally predicted pathway/genome database)

Reaction steps:
1. a [glycerolipid]-linoleate + 2 reduced ferredoxin [iron-sulfur] cluster + dioxygen + 2 H+ => a [glycerolipid]-α-linolenate + 2 oxidized ferredoxin [iron-sulfur] cluster + 2 H2O (EC 1.14.19.35; RXN-9667)
   enzyme: linolenoyl-lipid 15-desaturase, encoded by Zm00001eb013340, Zm00001eb111980, Zm00001eb397050
2. a [glycerolipid]-linoleate + 2 ferrocytochrome b5 + dioxygen + 2 H+ => a [glycerolipid]-α-linolenate + 2 ferricytochrome b5 + 2 H2O (EC 1.14.19.25; RXN-16046)
   no enzyme is linked to this step in the database

Genes (3): Zm00001eb013340, Zm00001eb111980, Zm00001eb397050

Identifier: PWY-5997
Pathway class: α-Linolenate Biosynthesis
Linked pathways: a [glycerolipid]-α-linolenate -> arachidonate biosynthesis I (6-desaturase, lower eukaryotes)
Evidence in the reference record: computational

Summary (from the reference record of this pathway):
General Background α-linolenate (often refferred to as simply linolenate) is a polyunsaturated fatty acid (18:3) that is an important constituent of plant membranes. It is also known as an ω-3 fatty acid, referring to the position of the first double bond from the methyl end of the fatty acid. Seed oils are the richest sources of α-linolenate, especially those of rapeseed (canola), soybeans, walnuts, flaxseed (Linseed), perilla, chia and hemp. It is also common in the lipids that are found in thylakoid membranes in the green leaves of broadleaf plants, and in cyanobacteria and alga [PMID 4621688, 414660]. α-linolenate is an essential fatty acid for animals, and is considered an essential dietary requirement for all mammals. About This Pathway In all plant tissues, the major glycerolipids are first synthesized using only palmityl (16:0) and oleoyl (18:1) acyl groups, the products of the plastidic saturated fatty acid synthesis (see palmitate biosynthesis II (bacteria and plants), stearate biosynthesis II (plants) and oleate biosynthesis I (plants)). Subsequent desaturation of the fatty acids to the highly unsaturated forms typical of the membranes of plant cells is carried while they are already attached to lipids. Most of the oleoyl-[acp] is released from the [acp]-moiety and exported from the plastid to the endoplasmic reticulum (ER), and is converted to oleoyl-CoA in the process by the plastidic acyl-CoA synthetase. The oleoyl-CoA is incorporated into lipids, forming a 1,2-diacyl-sn-glycerol-3-phosphate, a diacylglycerol, and a phosphatidylcholine. Further desaturation of the oleoyl groups to linoleoyl groups in the ER occurrs while incorporated into lipids. The first step, which produces a lipid linoleoyl group, is catalyzed by the fatty acyl Δ15 desaturase (endoplasmic reticulum), encoded by the FAD2 gene. The second step, which produces a lipid α-linolenoyl group, is catalyzed by the FAD3-encoded fatty acyl Δ15 desaturase (endoplasmic reticulum). A smaller portion of the oleoyl-[acp] molecules can be incorporated into a 1,2-diacyl-sn-glycerol-3-phosphate and a diacylglycerol within the chloroplast. In this case, the desaturation to a lipid linoleoyl group occurs by a plastidic desaturase, which is encoded by the FAD6 gene, and further desaturation into a lipid α-linolenoyl group is catalyzed by two plastidic desaturases, encoded by the FAD7 and FAD8 genes [PMID 12232435, 11814526].
